A KEGG organism pathway
Organism: Pteropus vampyrus (large flying fox) (Eukaryotes > Animals > Mammals > Chiroptera) (part 2 of 2)
Projected from a reference pathway through KEGG orthologs, so not all of it need apply to this organism.

Genes:
  WNT5B (105297256): protein Wnt-5b isoform X1 [K00444]
  PSMA5 (105297267): proteasome subunit alpha type-5 [K02729; EC 3.4.25.1]
  CACNA1C (105297298): voltage-dependent L-type calcium channel subunit alpha-1C [K04850]
  CALM3 (105297322): calmodulin-3 [K02183]
  KLC3 (105297346): kinesin light chain 3 [K10407]
  TOMM40 (105297353): mitochondrial import receptor subunit TOM40 homolog [K11518]
  GRIA4 (105297445): glutamate receptor 4 isoform X2 [K05200]
  105297472: caspase 12 [K04741; EC 3.4.22.-]
  WNT10B (105297527): protein Wnt-10b [K01357]
  WNT1 (105297529): proto-oncogene Wnt-1 [K03209]
  TUBA1B (105297536): tubulin alpha-1B chain isoform X1 [K07374]
  105297537: tubulin alpha-1B chain-like [K07374]
  PRPH (105297538): peripherin [K07607]
  105297584: tubulin alpha-1C chain-like [K07374]
  105297603: NADH dehydrogenase (ubiquinone) 1 subunit C2 [K03968]
  WNT11 (105297627): protein Wnt-11 [K01384]
  PARK7 (105297663): protein/nucleic acid deglycase DJ-1 [K05687; EC 3.5.1.124]
  PRKCA (105297702): protein kinase C alpha type isoform X1 [K02677; EC 2.7.11.13]
  PSMD12 (105297704): 26S proteasome non-ATPase regulatory subunit 12 isoform X1 [K03035]
  PSMC5 (105297724): 26S proteasome regulatory subunit 8 isoform X1 [K03066]
  AXIN2 (105297749): axin-2 [K04385]
  ERN1 (105297760): LOW QUALITY PROTEIN: serine/threonine-protein kinase/endoribonuclease IRE1 [K08852; EC 2.7.11.1, 3.1.26.-]
  CHRM1 (105297824): muscarinic acetylcholine receptor M1 [K04129]
  105297836: cytochrome c oxidase subunit 8 [K02273]
  PLCB3 (105297846): 1-phosphatidylinositol 4,5-bisphosphate phosphodiesterase beta-3 [K05858; EC 3.1.4.11]
  BAD (105297848): bcl2-associated agonist of cell death [K02158]
  ATG2A (105297863): autophagy-related protein 2 homolog A isoform X1 [K17906]
  CAPN1 (105297886): calpain-1 catalytic subunit [K01367; EC 3.4.22.52]
  KLC2 (105297932): kinesin light chain 2 isoform X1 [K10407]
  CCS (105297953): copper chaperone for superoxide dismutase [K04569]
  SPTBN2 (105297957): spectrin beta chain, non-erythrocytic 2 [K23932]
  RELA (105297999): transcription factor p65 [K04735]
  NDUFA6 (105298025): NADH dehydrogenase [ubiquinone] 1 alpha subcomplex subunit 6 [K03950]
  ATF4 (105298070): cyclic AMP-dependent transcription factor ATF-4 [K04374]
  FZD7 (105298116): frizzled-7 [K02432]
  CASP8 (105298127): caspase-8 [K04398; EC 3.4.22.61]
  NDUFB3 (105298131): NADH dehydrogenase [ubiquinone] 1 beta subcomplex subunit 3 isoform X1 [K03959]
  DNAH7 (105298163): dynein heavy chain 7, axonemal [K10408]
  PDYN (105298209): proenkephalin-B [K15840]
  KIF5B (105298309): kinesin-1 heavy chain isoform X1 [K10396; EC 5.6.1.3]
  FZD5 (105298400): frizzled-5 [K02375]
  NDUFS1 (105298415): NADH-ubiquinone oxidoreductase 75 kDa subunit, mitochondrial [K03934; EC 7.1.1.2]
  DNAH6 (105298543): dynein heavy chain 6, axonemal [K10408]
  TUBB4B (105298557): tubulin beta-4B chain [K07375]
  GRIN1 (105298564): glutamate receptor ionotropic, NMDA 1 isoform X1 [K05208]
  PRNP (105298580): major prion protein [K05634]
  CACNA1B (105298593): voltage-dependent N-type calcium channel subunit alpha-1B [K04849]
  TRAF2 (105298613): TNF receptor-associated factor 2 [K03173; EC 2.3.2.27]
  PLCB4 (105298737): 1-phosphatidylinositol 4,5-bisphosphate phosphodiesterase beta-4 isoform X1 [K05858; EC 3.1.4.11]
  ATG2B (105298800): autophagy-related protein 2 homolog B [K17906]
  NRBF2 (105298814): nuclear receptor-binding factor 2 isoform X1 [K21246]
  MAP1LC3B (105298832): microtubule-associated proteins 1A/1B light chain 3B [K10435]
  105298839: cytochrome c oxidase subunit 4 [K02263]
  MAP2K6 (105298936): dual specificity mitogen-activated protein kinase kinase 6 [K04433; EC 2.7.12.2]
  GPX7 (105298980): glutathione peroxidase 7 [K00432; EC 1.11.1.9]
  RAF1 (105299021): RAF proto-oncogene serine/threonine-protein kinase isoform X1 [K04366; EC 2.7.11.1]
  105299180: calmodulin [K02183]
  DNAL1 (105299248): dynein light chain 1, axonemal isoform X1 [K10411]
  PSEN1 (105299254): presenilin-1 [K04505; EC 3.4.23.-]
  ZFYVE1 (105299258): zinc finger FYVE domain-containing protein 1 isoform X1 [K17603]
  CSNK1A1 (105299427): casein kinase I isoform X1 [K08957; EC 2.7.11.1]
  CAMK2A (105299441): calcium/calmodulin-dependent protein kinase type II subunit alpha [K04515; EC 2.7.11.17]
  PLCB1 (105299444): 1-phosphatidylinositol 4,5-bisphosphate phosphodiesterase beta-1 [K05858; EC 3.1.4.11]
  DCTN4 (105299454): dynactin subunit 4 [K10426]
  GPX3 (105299460): glutathione peroxidase 3 [K00432; EC 1.11.1.9]
  ULK1 (105299561): serine/threonine-protein kinase ULK1 isoform X1 [K21357; EC 2.7.11.1]
  FZD10 (105299568): frizzled-10 [K02842]
  STX1A (105299678): syntaxin-1A isoform X1 [K04560]
  FZD9 (105299684): frizzled-9 [K02842]
  HIP1 (105299689): huntingtin-interacting protein 1 [K04559]
  FASLG (105299797): tumor necrosis factor ligand superfamily member 6 [K04389]
  WNT5A (105299863): protein Wnt-5a isoform X5 [K00444]
  DNAH12 (105299873): dynein heavy chain 12, axonemal [K10408]
  DCTN6 (105299885): dynactin subunit 6 [K10428]
  WNT3A (105299958): protein Wnt-3a [K00312]
  SQSTM1 (105299974): sequestosome-1 isoform X1 [K14381]
  MAPK9 (105299978): mitogen-activated protein kinase 9 isoform X1 [K04440; EC 2.7.11.24]
  WNT9A (105300002): protein Wnt-9a [K01064]
  PSMD8 (105300193): 26S proteasome non-ATPase regulatory subunit 8 isoform X2 [K03031]
  MAP3K10 (105300213): LOW QUALITY PROTEIN: mitogen-activated protein kinase kinase kinase 10 [K04418; EC 2.7.11.25]
  PSMC4 (105300217): 26S proteasome regulatory subunit 6B [K03063]
  RYR1 (105300232): ryanodine receptor 1 [K04961]
  DNAH1 (105300378): dynein heavy chain 1, axonemal [K10408]
  PSMB5 (105300529): proteasome subunit beta type-5 [K02737; EC 3.4.25.1]
  DKK4 (105300530): dickkopf-related protein 4 [K02165]
  VDAC3 (105300538): voltage-dependent anion-selective channel protein 3 isoform X1 [K15041]
  105300597: ubiquinol-cytochrome c reductase subunit 7 [K00417]
  ATXN3 (105300788): ataxin-3 isoform X1 [K11863; EC 3.4.22.-]
  NDUFB1 (105300789): NADH dehydrogenase [ubiquinone] 1 beta subcomplex subunit 1 isoform X2 [K03957]
  NDUFB4 (105300868): NADH dehydrogenase [ubiquinone] 1 beta subcomplex subunit 4 [K03960]
  FZD6 (105300873): frizzled-6 isoform X1 [K02376]
  105300922: ubiquinol-cytochrome c reductase subunit 9 [K00419]
  NEFH (105300929): neurofilament heavy polypeptide [K04574]
  XBP1 (105300938): LOW QUALITY PROTEIN: X-box-binding protein 1 [K09027]
  DAXX (105300991): death domain-associated protein 6 [K02308]
  105301000: bcl-2 homologous antagonist/killer [K14021]
  MAPK14 (105301035): mitogen-activated protein kinase 14 isoform X1 [K04441; EC 2.7.11.24]
  MAPK13 (105301036): mitogen-activated protein kinase 13 [K04441; EC 2.7.11.24]
  ITPR3 (105301042): inositol 1,4,5-trisphosphate receptor type 3 [K04960]
  NDUFA11 (105301070): NADH dehydrogenase [ubiquinone] 1 alpha subcomplex subunit 11 [K03956]
  TUBB4A (105301083): tubulin beta-4A chain [K07375]
  TBK1 (105301118): serine/threonine-protein kinase TBK1 isoform X1 [K05410; EC 2.7.11.10]
  105301194: cytochrome b-c1 complex subunit Rieske, mitochondrial [K00411; EC 7.1.1.8]
  PRKN (105301214): E3 ubiquitin-protein ligase parkin [K04556; EC 2.3.2.31]
  HTT (105301227): huntingtin [K04533]
  SOD1 (105301261): superoxide dismutase [Cu-Zn] [K04565; EC 1.15.1.1]
  GSK3B (105301304): glycogen synthase kinase-3 beta isoform X1 [K03083; EC 2.7.11.26]
  SLC6A3 (105301307): LOW QUALITY PROTEIN: sodium-dependent dopamine transporter [K05036]
  NDUFS6 (105301308): NADH dehydrogenase [ubiquinone] iron-sulfur protein 6, mitochondrial [K03939]
  SDHA (105301309): succinate dehydrogenase [ubiquinone] flavoprotein subunit, mitochondrial [K00234; EC 1.3.5.1]
  FRAT2 (105301374): GSK-3-binding protein FRAT2 [K03096]
  ADRM1 (105301411): proteasomal ubiquitin receptor ADRM1 isoform X1 [K06691]
  PSMA1 (105301482): proteasome subunit alpha type-1 [K02725; EC 3.4.25.1]
  NDUFAB1 (105301667): acyl carrier protein, mitochondrial [K03955]
  DCTN5 (105301679): dynactin subunit 5 [K10427]
  BAX (105301762): apoptosis regulator BAX isoform X1 [K02159]
  105301970: ubiquinol-cytochrome c reductase cytochrome c1 subunit [K00413]
  WNT7B (105302044): protein Wnt-7b [K00572]
  WDR41 (105302165): WD repeat-containing protein 41 [K23610]
  TRPC3 (105302210): LOW QUALITY PROTEIN: short transient receptor potential channel 3 [K04966]
  105302219: ubiquinol-cytochrome c reductase subunit 10 [K00420]
  NDUFS7 (105302238): NADH dehydrogenase [ubiquinone] iron-sulfur protein 7, mitochondrial isoform X2 [K03940; EC 7.1.1.2]
  APC2 (105302259): adenomatous polyposis coli protein 2 [K02085]
  EIF2AK3 (105302307): eukaryotic translation initiation factor 2-alpha kinase 3 isoform X1 [K08860; EC 2.7.11.1]
  GPX1 (105302384): glutathione peroxidase 1 [K00432; EC 1.11.1.9]
  105302414: ubiquinol-cytochrome c reductase core subunit 1 [K00414]
  105302452: guanine nucleotide-binding protein G(q) subunit alpha [K04634]
  105302513: ras-related protein Rab-39B [K07925]
  105302543: ras-related protein Rab-39B-like [K07925]
  COXFA4L2 (105302549): NADH dehydrogenase [ubiquinone] 1 alpha subcomplex subunit 4-like 2 isoform X2 [K03948]
  ATP5F1B (105302566): ATP synthase subunit beta, mitochondrial [K02133; EC 7.1.2.2]
  ATP5MC2 (105302646): ATP synthase F(0) complex subunit C2, mitochondrial [K02128]
  CAMK2D (105302767): calcium/calmodulin-dependent protein kinase type II subunit delta [K04515; EC 2.7.11.17]
  GRIN2B (105302783): glutamate receptor ionotropic, NMDA 2B [K05210]
  LRP6 (105302799): low-density lipoprotein receptor-related protein 6 [K03068]
  105302898: cytochrome c oxidase subunit 6c [K02268]
  UBE2G2 (105303030): ubiquitin-conjugating enzyme E2 G2 [K04555; EC 2.3.2.23]
  TRAP1 (105303101): heat shock protein 75 kDa, mitochondrial [K09488]
  PSMA6 (105303190): proteasome subunit alpha type-6 [K02730; EC 3.4.25.1]
  PSMA2 (105303219): proteasome subunit alpha type-2 isoform X1 [K02726; EC 3.4.25.1]
  AXIN1 (105303252): axin-1 isoform X1 [K02157]
  NDUFB10 (105303324): NADH dehydrogenase [ubiquinone] 1 beta subcomplex subunit 10 isoform X1 [K03966]
  NDUFS2 (105303396): NADH dehydrogenase [ubiquinone] iron-sulfur protein 2, mitochondrial [K03935; EC 7.1.1.2]
  TOMM40L (105303399): mitochondrial import receptor subunit TOM40B [K11518]
  SDHC (105303403): succinate dehydrogenase cytochrome b560 subunit, mitochondrial [K00236]
  ATF6 (105303424): cyclic AMP-dependent transcription factor ATF-6 alpha isoform X1 [K09054]
  MAPT (105303449): microtubule-associated protein tau isoform X1 [K04380]
  WNT3 (105303453): proto-oncogene Wnt-3 [K00312]
  WNT9B (105303454): protein Wnt-9b [K01064]
  FZD2 (105303480): frizzled-2 [K02235]
  UBE2J2 (105303569): ubiquitin-conjugating enzyme E2 J2 isoform X2 [K04554; EC 2.3.2.23]
  DVL1 (105303599): segment polarity protein dishevelled homolog DVL-1 [K02353]
  CALML6 (105303606): calmodulin-like protein 6 [K02183]
  PSMB1 (105303717): proteasome subunit beta type-1 [K02732; EC 3.4.25.1]
  CDK5 (105303753): cyclin-dependent-like kinase 5 isoform X1 [K02090; EC 2.7.11.22]
  PSMD4 (105303837): 26S proteasome non-ATPase regulatory subunit 4 isoform X1 [K03029]
  PSMB4 (105303843): proteasome subunit beta type-4 [K02736; EC 3.4.25.1]
  105303918: cytochrome c oxidase subunit 7c [K02272]
  IL1A (105303981): interleukin-1 alpha [K04383]
  IL1B (105303982): interleukin-1 beta [K04519]
  MAP2K3 (105304165): dual specificity mitogen-activated protein kinase kinase 3 [K04432; EC 2.7.12.2]
  GRIN2D (105304199): glutamate receptor ionotropic, NMDA 2D [K05212]
  GRIA3 (105304244): glutamate receptor 3 isoform X1 [K05199]
  MAP1LC3A (105304293): microtubule-associated proteins 1A/1B light chain 3A [K10435]
  CACNA1D (105304363): LOW QUALITY PROTEIN: voltage-dependent L-type calcium channel subunit alpha-1D [K04851]
  KLC1 (105304445): kinesin light chain 1 [K10407]
  105304450: ryanodine receptor 2 [K04961]
  105304499: cytochrome c oxidase subunit 6a [K02266]
  FUS (105304505): RNA-binding protein FUS isoform X1 [K13098]
  MAPK3 (105304566): mitogen-activated protein kinase 3 isoform X1 [K04371; EC 2.7.11.24]
  ATXN2L (105304578): ataxin-2-like protein isoform X1 [K23625]
  ATP2A1 (105304583): sarcoplasmic/endoplasmic reticulum calcium ATPase 1 [K05853; EC 7.2.2.10]
  NDUFB8 (105304627): NADH dehydrogenase [ubiquinone] 1 beta subcomplex subunit 8, mitochondrial [K03964]
  WNT8B (105304667): protein Wnt-8b [K00714]
  UBE2L6 (105304748): ubiquitin/ISG15-conjugating enzyme E2 L6 isoform X2 [K04553; EC 2.3.2.23]
  TUBB3 (105304852): tubulin beta-3 chain [K07375]
  105304910: cytochrome c oxidase subunit 6b [K02267]
  105305094: superoxide dismutase [Cu-Zn]-like [K04565; EC 1.15.1.1]
  NDUFA10 (105305214): NADH dehydrogenase [ubiquinone] 1 alpha subcomplex subunit 10, mitochondrial [K03954]
  AGER (105305278): advanced glycosylation end product-specific receptor isoform X9 [K19722]
  TNF (105305325): tumor necrosis factor [K03156]
  105305337: ubiquitin-large subunit ribosomal protein L40e [K02927]
  CSNK2B (105305340): casein kinase II subunit beta [K03115]
  CSNK2A2 (105305378): casein kinase II subunit alpha' [K03097; EC 2.7.11.1]
  NDUFV3 (105305394): NADH dehydrogenase [ubiquinone] flavoprotein 3, mitochondrial [K03944]
  BECN2 (105305404): beclin-2 [K08334]
  NDUFB11 (105305449): NADH dehydrogenase [ubiquinone] 1 beta subcomplex subunit 11, mitochondrial [K11351]
  UBA1 (105305451): ubiquitin-like modifier-activating enzyme 1 [K03178; EC 6.2.1.45]
  ARAF (105305459): serine/threonine-protein kinase A-Raf isoform X8 [K08845; EC 2.7.11.1]
  CSNK2A1 (105305487): casein kinase II subunit alpha [K03097; EC 2.7.11.1]
  105305502: cytochrome c oxidase subunit 4 [K02263]
  BCL2L1 (105305503): bcl-2-like protein 1 isoform X1 [K04570]
  SLC25A5 (105305546): ADP/ATP translocase 2 [K05863]
  NDUFA1 (105305558): NADH dehydrogenase [ubiquinone] 1 alpha subcomplex subunit 1 [K03945]
  NDUFS4 (105305799): NADH dehydrogenase [ubiquinone] iron-sulfur protein 4, mitochondrial isoform X2 [K03937]
  GPX8 (105305805): probable glutathione peroxidase 8 isoform X1 [K00432; EC 1.11.1.9]
  ATXN1L (105305847): ataxin-1-like [K23616]
  HRAS (105305933): GTPase HRas isoform X1 [K02833]
  105306053: ubiquinol-cytochrome c reductase core subunit 2 [K00415]
  DNAH3 (105306057): dynein heavy chain 3, axonemal [K10408]
  PSMD1 (105306136): 26S proteasome non-ATPase regulatory subunit 1 [K03032]
  105306187: dynein heavy chain 10, axonemal-like [K10408]
  BECN1 (105306274): beclin-1 isoform X1 [K08334]
  HAP1 (105306339): LOW QUALITY PROTEIN: huntingtin-associated protein 1 [K04647]
  TUBB6 (105306353): tubulin beta-6 chain [K07375]
  NDUFS5 (105306380): NADH dehydrogenase [ubiquinone] iron-sulfur protein 5 [K03938]
  NDUFB6 (105306407): NADH dehydrogenase [ubiquinone] 1 beta subcomplex subunit 6 isoform X1 [K03962]
  DNAI1 (105306431): dynein intermediate chain 1, axonemal [K10409]
  DCTN3 (105306436): dynactin subunit 3 isoform X4 [K10425]
  SIGMAR1 (105306438): sigma non-opioid intracellular receptor 1 isoform X1 [K20719]
  VCP (105306445): transitional endoplasmic reticulum ATPase [K13525]
  NDUFV1 (105306559): NADH dehydrogenase [ubiquinone] flavoprotein 1, mitochondrial isoform X1 [K03942; EC 7.1.1.2]
  NDUFS8 (105306564): NADH dehydrogenase [ubiquinone] iron-sulfur protein 8, mitochondrial isoform X1 [K03941; EC 7.1.1.2]
  LRP5 (105306578): low-density lipoprotein receptor-related protein 5 [K03068]
  105306643: cytochrome c oxidase subunit 6b [K02267]
  RAB1A (105306689): ras-related protein Rab-1A [K07874]
  MAP2K2 (105306744): dual specificity mitogen-activated protein kinase kinase 2 [K04369; EC 2.7.12.2]
  GPX5 (105306771): epididymal secretory glutathione peroxidase isoform X1 [K00432; EC 1.11.1.9]
  ACTR1B (105306782): beta-centractin isoform X1 [K16575]
  105306783: cytochrome c oxidase subunit 5b [K02265]
  105306845: cytochrome c oxidase subunit 5a [K02264]
  NDUFA2 (105306976): NADH dehydrogenase [ubiquinone] 1 alpha subcomplex subunit 2 [K03946]
  PSMD2 (105307005): 26S proteasome non-ATPase regulatory subunit 2 [K03028]
  ATG101 (105307010): autophagy-related protein 101 [K19730]
  DVL3 (105307126): segment polarity protein dishevelled homolog DVL-3 isoform X1 [K02353]
  FZD8 (105307149): frizzled-8 [K02375]
  PSMD7 (105307210): 26S proteasome non-ATPase regulatory subunit 7 [K03038]
  ATP5MC1 (105307242): ATP synthase F(0) complex subunit C1, mitochondrial [K02128]
  105307287: nicotinic acetylcholine receptor alpha-7 [K04809]
  PSMA4 (105307329): proteasome subunit alpha type-4 [K02728; EC 3.4.25.1]
  DDIT3 (105307377): DNA damage-inducible transcript 3 protein isoform X1 [K04452]
  DCTN2 (105307381): dynactin subunit 2 isoform X1 [K10424]
  105307466: proteasome subunit alpha type-7 [K02731; EC 3.4.25.1]
  FADD (105307475): FAS-associated death domain protein [K02373]
  NDUFB5 (105307507): NADH dehydrogenase [ubiquinone] 1 beta subcomplex subunit 5, mitochondrial [K03961]
  PSMD3 (105307510): 26S proteasome non-ATPase regulatory subunit 3 [K03033]
  MFN1 (105307529): mitofusin-1 [K21356; EC 3.6.5.-]
  MAP2K7 (105307700): dual specificity mitogen-activated protein kinase kinase 7 [K04431; EC 2.7.12.2]
  NDUFA7 (105307710): NADH dehydrogenase [ubiquinone] 1 alpha subcomplex subunit 7 [K03951]
  HSD17B10 (105307806): 3-hydroxyacyl-CoA dehydrogenase type-2 isoform X1 [K08683; EC 1.1.1.35, 1.1.1.178]
  105307875: cytochrome c oxidase subunit 7a [K02270]
  105307890: cytochrome c oxidase subunit 7a [K02270]
  PIK3R4 (105307906): phosphoinositide 3-kinase regulatory subunit 4 isoform X1 [K08333; EC 2.7.11.1]
  105308002: ADP/ATP translocase 3 [K05863]
  NOX1 (105308064): NADPH oxidase 1 isoform X2 [K08008]
  TUBB (105308138): tubulin beta chain [K07375]
  EIF2S1 (105308244): eukaryotic translation initiation factor 2 subunit 1 [K03237]
  105308283: mitogen-activated protein kinase 11 isoform X2 [K04441; EC 2.7.11.24]
  PSMB3 (105308386): proteasome subunit beta type-3 [K02735; EC 3.4.25.1]
  GPX2 (105308414): glutathione peroxidase 2 [K00432; EC 1.11.1.9]
  WNT2 (105308466): protein Wnt-2 [K00182]
  NDUFB7 (105308512): NADH dehydrogenase [ubiquinone] 1 beta subcomplex subunit 7 [K03963]
  CYBB (105308561): cytochrome b-245 heavy chain [K21421; EC 1.-.-.-]
  IFT57 (105308580): intraflagellar transport protein 57 homolog [K04638]
  C9orf72 (105308727): guanine nucleotide exchange C9orf72 homolog [K23609]
  CAMK2B (105308762): calcium/calmodulin-dependent protein kinase type II subunit beta [K04515; EC 2.7.11.17]
  105308818: protein kinase C beta type [K19662; EC 2.7.11.13]
  105308883: cytochrome c oxidase subunit 7b [K02271]
  PSMA3 (105308921): proteasome subunit alpha type-3 [K02727; EC 3.4.25.1]
  ACTR10 (105308931): actin-related protein 10 [K16576]
  CACNA1F (105309056): voltage-dependent L-type calcium channel subunit alpha-1F isoform X1 [K04853]
  PSMC6 (105309288): 26S proteasome regulatory subunit 10B [K03064]
  PRKCG (105309462): protein kinase C gamma type [K19663; EC 2.7.11.13]
  NDUFA3 (105309466): NADH dehydrogenase [ubiquinone] 1 alpha subcomplex subunit 3 [K03947]
  ACTR1A (105309658): alpha-centractin [K16575]
  CALML4 (105309689): LOW QUALITY PROTEIN: calmodulin-like protein 4 [K02183]
  PSMD13 (105309810): 26S proteasome non-ATPase regulatory subunit 13 [K03039]
  MAP2K1 (105309827): dual specificity mitogen-activated protein kinase kinase 1 isoform X1 [K04368; EC 2.7.12.2]
  105310140: uncharacterized protein LOC105310140 isoform X1 [K04555; EC 2.3.2.23]
  ATG14 (105310149): beclin 1-associated autophagy-related key regulator [K17889]
  105310590: LOW QUALITY PROTEIN: tubulin beta-1 chain-like [K07375]
  105311019: ubiquinol-cytochrome c reductase subunit 8 [K00418]
  105311066: NADH dehydrogenase (ubiquinone) 1 alpha subcomplex subunit 10 [K03954]
  CHRM3 (105311212): muscarinic acetylcholine receptor M3 [K04131]
  111728746: bcl-2 homologous antagonist/killer-like [K14021]
  111734519: NADH dehydrogenase (ubiquinone) Fe-S protein 6 [K03939]
  111742157: NADH dehydrogenase (ubiquinone) flavoprotein 3 [K03944]
  111745811: superoxide dismutase [Cu-Zn]-like [K04565; EC 1.15.1.1]

Compounds on the reference map, across all species:
H2O; ATP; ADP; Orthophosphate; Peptide; Diphosphate; Protein; AMP; L-Glutamate; Hydrogen peroxide; L-Arginine; Copper; Calcium cation; Diacylglycerol; Nitric oxide; Superoxide; D-myo-Inositol 1,4,5-trisphosphate; Sodium cation; Acetylcholine; 1-Phosphatidyl-1D-myo-inositol 3-phosphate; 1-Methyl-4-phenyl-1,2,3,6-tetrahydropyridine; Rotenone; 1-Methyl-4-phenylpyridinium; Maneb; Amyloid beta protein 40; Amyloid beta protein 42; Hydroxyl radical; Peroxynitrite; [Protein]-N(epsilon)-(carboxymethyl)lysine; [Protein]-N(epsilon)-(carboxyethyl)lysine; [Protein]-pyrraline; [Protein]-pentosidine

The pathway described above: Pathways of neurodegeneration - multiple diseases - Pteropus vampyrus (large flying fox)
KEGG pathway pvp05022

Related pathways:
  Oxidative phosphorylation; Proteasome; Calcium signaling pathway; Ubiquitin mediated proteolysis; Mitophagy - animal; Autophagy - animal; Protein processing in endoplasmic reticulum; Lysosome biogenesis; Apoptosis; Wnt signaling pathway; Glutamatergic synapse; AGE-RAGE signaling pathway in diabetic complications
